A KEGG organism pathway
Organism: Candidatus Planktophila vernalis (Prokaryotes > Bacteria > Actinomycetota > Planktophila)
Genes are placed on KEGG's reference pathway by orthology. The organism may not use every step.

Genes:
A7sIIA15_06360: beta-galactosidase [K01190; EC 3.2.1.23]

The pathway described above: Other glycan degradation - Candidatus Planktophila vernalis
KEGG pathway pvn00511
Class: Metabolism > Glycan biosynthesis and metabolism
